# Non-homologous end-joining - Paenibacillus konkukensis
KEGG pathway pkp03450
Organism: Paenibacillus konkukensis (Prokaryotes > Bacteria > Bacilli > Paenibacillus)
The steps and any description are KEGG's general ones. This genome's genes are matched to them by orthology.
Class: Genetic Information Processing > Replication and repair

Nonhomologous end joining (NHEJ) eliminates DNA double-strand breaks (DSBs) by direct ligation. NHEJ involves binding of the KU heterodimer to double-stranded DNA ends, recruitment of DNA-PKcs (MRX complex in yeast), processing of ends, and recruitment of the DNA ligase IV (LIG4)-XRCC4 complex, which brings about ligation. A recent study shows that bacteria accomplish NHEJ using just two proteins (Ku and DNA ligase), whereas eukaryotes require many factors. NHEJ repairs DSBs at all stages of the cell cycle, bringing about the ligation of two DNA DSBs without the need for sequence homology, and so is error-prone.

## Genes
* ykoV_1 (SK3146_04503): putative DNA repair protein YkoV [K10979]
* ykoV_2 (SK3146_06086): putative DNA repair protein YkoV [K10979]
* SK3146_00033: Putative DNA ligase-like protein [K01971; EC 6.5.1.1]
* SK3146_04502: Putative DNA ligase-like protein [K01971; EC 6.5.1.1]
